Atrazine degradation - Pseudarthrobacter oxydans
KEGG pathway pok00791
Organism: Pseudarthrobacter oxydans (Prokaryotes > Bacteria > Actinomycetota > Pseudarthrobacter)
Genes are placed on KEGG's reference pathway by orthology. The organism may not use every step.
Class: Metabolism > Xenobiotics biodegradation and metabolism

## Reactions
- Urea => CO2. Urea + H2O <=> CO2 + 2 Ammonia (R00131, EC 3.5.1.5). Catalysed by urease subunit alpha: ureC (SMD14_01805); urease subunit beta: SMD14_01800; urease subunit gamma: SMD14_01795.
- Urea => Urea-1-carboxylate. ATP + Urea + HCO3- <=> ADP + Orthophosphate + Urea-1-carboxylate (R00774, EC 6.3.4.6). Catalysed by urea/guanidine carboxylase: uca (SMD14_01560).
- Urea-1-carboxylate => CO2. Urea-1-carboxylate + H2O <=> 2 CO2 + 2 Ammonia (R00005, EC 3.5.1.54). Catalysed by allophanate hydrolase: atzF (SMD14_01565).
- Urea => HCO3-. Urea + 2 H2O <=> HCO3- + 2 Ammonia (R13420, EC 3.5.1.5). Catalysed by urease subunit alpha: ureC; urease subunit beta: SMD14_01800; urease subunit gamma: SMD14_01795.
- ATP + Guanidine + HCO3- <=> ADP + Orthophosphate + Carboxyguanidine (R13626, EC 6.3.4.26). Catalysed by urea/guanidine carboxylase: uca.
- Carboxyguanidine + H2O <=> Urea-1-carboxylate + Ammonia (R13628, EC 3.5.1.140). Catalysed by carboxyguanidine deiminase: SMD14_01550; carboxyguanidine deiminase: SMD14_01555.
